# Aminoacyl-tRNA biosynthesis - Aethina tumida (small hive beetle)
KEGG pathway atd00970
Organism: Aethina tumida (small hive beetle) (Eukaryotes > Animals > Insects > Coleoptera)
The steps and any description are KEGG's general ones. This genome's genes are matched to them by orthology.
Class: Genetic Information Processing > Translation

[Reactions]
L-Tyrosine => L-Tyrosyl-tRNA(Tyr). ATP + L-Tyrosine + tRNA(Tyr) <=> AMP + Diphosphate + L-Tyrosyl-tRNA(Tyr) (R02918, EC 6.1.1.1). Catalysed by tyrosyl-tRNA synthetase: 109598466, TyrRS-m (109603488).
L-Alanine => L-Alanyl-tRNA. ATP + L-Alanine + tRNA(Ala) <=> AMP + Diphosphate + L-Alanyl-tRNA (R03038, EC 6.1.1.7). Catalysed by alanyl-tRNA synthetase: AlaRS (109600303), AlaRS-m (109608290).
L-Arginine => L-Arginyl-tRNA(Arg). ATP + L-Arginine + tRNA(Arg) <=> AMP + Diphosphate + L-Arginyl-tRNA(Arg) (R03646, EC 6.1.1.19). Catalysed by arginyl-tRNA synthetase: ArgRS (109594968), ArgRS-m (109598728).
L-Asparagine => L-Asparaginyl-tRNA(Asn). ATP + L-Asparagine + tRNA(Asn) <=> AMP + Diphosphate + L-Asparaginyl-tRNA(Asn) (R03648, EC 6.1.1.22). Catalysed by asparaginyl-tRNA synthetase: 109601358, AsnRS-m (109601810).
L-Asparaginyl-tRNA(Asn) => L-Aspartyl-tRNA(Asn). L-Asparaginyl-tRNA(Asn) + L-Glutamate + Orthophosphate + ADP <=> L-Aspartyl-tRNA(Asn) + L-Glutamine + ATP + H2O (R04212, EC 6.3.5.6). Catalysed by aspartyl-tRNA(Asn)/glutamyl-tRNA(Gln) amidotransferase subunit A: GatA (109594203); aspartyl-tRNA(Asn)/glutamyl-tRNA(Gln) amidotransferase subunit B: GatB (109599286); aspartyl-tRNA(Asn)/glutamyl-tRNA(Gln) amidotransferase subunit C: GatC (109608639).
L-Cysteine => L-Cysteinyl-tRNA(Cys). ATP + L-Cysteine + tRNA(Cys) <=> AMP + Diphosphate + L-Cysteinyl-tRNA(Cys) (R03650, EC 6.1.1.16). Catalysed by cysteinyl-tRNA synthetase: CysRS (109594734).
L-Glutamine => Glutaminyl-tRNA. ATP + L-Glutamine + tRNA(Gln) <=> AMP + Diphosphate + Glutaminyl-tRNA (R03652, EC 6.1.1.18). Catalysed by glutaminyl-tRNA synthetase: 109596740.
Glutaminyl-tRNA => L-Glutamyl-tRNA(Gln). Glutaminyl-tRNA + L-Glutamate + Orthophosphate + ADP <=> L-Glutamyl-tRNA(Gln) + L-Glutamine + ATP + H2O (R03905, EC 6.3.5.7). Catalysed by aspartyl-tRNA(Asn)/glutamyl-tRNA(Gln) amidotransferase subunit A: GatA; aspartyl-tRNA(Asn)/glutamyl-tRNA(Gln) amidotransferase subunit B: GatB; aspartyl-tRNA(Asn)/glutamyl-tRNA(Gln) amidotransferase subunit C: GatC.
Glycine => Glycyl-tRNA(Gly). ATP + Glycine + tRNA(Gly) <=> AMP + Diphosphate + Glycyl-tRNA(Gly) (R03654, EC 6.1.1.14). Catalysed by glycyl-tRNA synthetase: 109599051.
L-Histidine => L-Histidyl-tRNA(His). ATP + L-Histidine + tRNA(His) <=> AMP + Diphosphate + L-Histidyl-tRNA(His) (R03655, EC 6.1.1.21). Catalysed by histidyl-tRNA synthetase: 109597705.
L-Isoleucine => L-Isoleucyl-tRNA(Ile). ATP + L-Isoleucine + tRNA(Ile) <=> AMP + Diphosphate + L-Isoleucyl-tRNA(Ile) (R03656, EC 6.1.1.5). Catalysed by isoleucyl-tRNA synthetase: IleRS-m (109598702), IleRS (109608330), 126264394.
L-Leucine => L-Leucyl-tRNA. ATP + L-Leucine + tRNA(Leu) <=> AMP + Diphosphate + L-Leucyl-tRNA (R03657, EC 6.1.1.4). Catalysed by leucyl-tRNA synthetase: LeuRS-m (109600601), LeuRS (109603608).
L-Lysine => L-Lysyl-tRNA. ATP + L-Lysine + tRNA(Lys) <=> AMP + Diphosphate + L-Lysyl-tRNA (R03658, EC 6.1.1.6). Catalysed by lysyl-tRNA synthetase, class II: 109605846.
L-Methionine => L-Methionyl-tRNA. ATP + L-Methionine + tRNA(Met) <=> AMP + Diphosphate + L-Methionyl-tRNA (R03659, EC 6.1.1.10). Catalysed by methionyl-tRNA synthetase: MetRS (109597344), MetRS-m (109603647).
L-Methionyl-tRNA + 10-Formyltetrahydrofolate <=> Tetrahydrofolate + N-Formylmethionyl-tRNA (R03940, EC 2.1.2.9). Catalysed by methionyl-tRNA formyltransferase: 109603584.
L-Phenylalanine => L-Phenylalanyl-tRNA(Phe). ATP + L-Phenylalanine + tRNA(Phe) <=> AMP + Diphosphate + L-Phenylalanyl-tRNA(Phe) (R03660, EC 6.1.1.20). Catalysed by phenylalanyl-tRNA synthetase alpha chain: alpha-PheRS (109605654), PheRS-m (109609145); phenylalanyl-tRNA synthetase beta chain: beta-PheRS (109599800).
L-Proline => L-Prolyl-tRNA(Pro). ATP + L-Proline + tRNA(Pro) <=> AMP + Diphosphate + L-Prolyl-tRNA(Pro) (R03661, EC 6.1.1.15). Catalysed by prolyl-tRNA synthetase: ProRS-m (109593969); bifunctional glutamyl/prolyl-tRNA synthetase: 109603014.
L-Serine => L-Seryl-tRNA(Ser). ATP + L-Serine + tRNA(Ser) <=> AMP + Diphosphate + L-Seryl-tRNA(Ser) (R03662, EC 6.1.1.11). Catalysed by seryl-tRNA synthetase: SerRS-m (109595386), Slimp (109598561), 109602953.
L-Threonine => L-Threonyl-tRNA(Thr). ATP + L-Threonine + tRNA(Thr) <=> AMP + Diphosphate + L-Threonyl-tRNA(Thr) (R03663, EC 6.1.1.3). Catalysed by threonyl-tRNA synthetase: 109603170.
L-Tryptophan => L-Tryptophanyl-tRNA(Trp). ATP + L-Tryptophan + tRNA(Trp) <=> AMP + Diphosphate + L-Tryptophanyl-tRNA(Trp) (R03664, EC 6.1.1.2). Catalysed by tryptophanyl-tRNA synthetase: 109595175, TrpRS-m (109603228).
L-Valine => L-Valyl-tRNA(Val). ATP + L-Valine + tRNA(Val) <=> AMP + Diphosphate + L-Valyl-tRNA(Val) (R03665, EC 6.1.1.9). Catalysed by valyl-tRNA synthetase: 109594252, ValRS-m (109598870).
L-Aspartate => L-Aspartyl-tRNA(Asp). tRNA(Asp) + L-Aspartate + ATP <=> L-Aspartyl-tRNA(Asp) + Diphosphate + AMP (R05577, EC 6.1.1.12). Catalysed by aspartyl-tRNA synthetase: AspRS-m (109606344); aspartyl-tRNA synthetase: 109608988.
L-Glutamate => L-Glutamyl-tRNA(Glu). tRNA(Glu) + L-Glutamate + ATP <=> L-Glutamyl-tRNA(Glu) + Diphosphate + AMP (R05578, EC 6.1.1.17). Catalysed by glutamyl-tRNA synthetase: GluRS-m (109603977); bifunctional glutamyl/prolyl-tRNA synthetase: 109603014.
L-Serine => L-Seryl-tRNA(Sec). ATP + L-Serine + tRNA(Sec) <=> AMP + Diphosphate + L-Seryl-tRNA(Sec) (R08218, EC 6.1.1.11). Catalysed by seryl-tRNA synthetase: SerRS-m, Slimp, 109602953.

[Other genes on the map]
Trnar-acg (109594686): tRNA-Arg [K14219]
Trnan-guu (109594010): tRNA Asn [K14220]
Trnan-guu (109594685): tRNA Asn [K14220]
Trnan-guu (109594688): tRNA Asn [K14220]
Trnan-guu (109598814): tRNA Asn [K14220]
Trnan-guu (109598816): tRNA Asn [K14220]
Trnan-guu (109598817): tRNA Asn [K14220]
Trnan-guu (109598819): tRNA Asn [K14220]
Trnan-guu (109599487): tRNA Asn [K14220]
Trnan-guu (109599511): tRNA Asn [K14220]
Trnan-guu (109600467): tRNA Asn [K14220]
Trnan-guu (109604374): tRNA Asn [K14220]
Trnan-guu (109604455): tRNA Asn [K14220]
Trnan-guu (109606957): tRNA Asn [K14220]
Trnan-guu (126264765): tRNA Asn [K14220]
Trnad-guc (109594214): tRNA Asp [K14221]
Trnad-guc (109595355): tRNA Asp [K14221]
Trnad-guc (109595740): tRNA Asp [K14221]
Trnad-guc (109596058): tRNA Asp [K14221]
Trnad-guc (109596059): tRNA Asp [K14221]
Trnad-guc (109598570): tRNA Asp [K14221]
Trnad-guc (109598571): tRNA Asp [K14221]
Trnad-guc (109598572): tRNA Asp [K14221]
Trnad-guc (109598573): tRNA Asp [K14221]
Trnad-guc (109598575): tRNA Asp [K14221]
Trnad-guc (109599857): tRNA Asp [K14221]
Trnad-guc (109599858): tRNA Asp [K14221]
Trnad-guc (109600645): tRNA Asp [K14221]
Trnad-guc (109600653): tRNA Asp [K14221]
Trnad-guc (109600681): tRNA Asp [K14221]
Trnad-guc (109600688): tRNA Asp [K14221]
Trnad-guc (109602720): tRNA Asp [K14221]
Trnad-guc (109606893): tRNA Asp [K14221]
Trnad-guc (109606895): tRNA Asp [K14221]
Trnad-guc (109606896): tRNA Asp [K14221]
Trnad-guc (109606897): tRNA Asp [K14221]
Trnad-guc (109608454): tRNA Asp [K14221]
Trnad-guc (109608781): tRNA Asp [K14221]
Trnad-guc (126266338): tRNA Asp [K14221]
Trnad-guc (126266340): tRNA Asp [K14221]
trnD (34926363): tRNA Asp [K14221]
Trnac-gca (109594373): tRNA Cys [K14222]
Trnac-gca (109594523): tRNA Cys [K14222]
Trnac-gca (109594525): tRNA Cys [K14222]
Trnac-gca (109594526): tRNA Cys [K14222]
Trnac-gca (109596863): tRNA Cys [K14222]
Trnac-gca (109604907): tRNA Cys [K14222]
Trnac-gca (109606144): tRNA Cys [K14222]
Trnac-gca (126265769): tRNA Cys [K14222]
trnC (34926365): tRNA Cys [K14222]
Trnaq-cug (109596546): tRNA Gln [K14223]
Trnaq-uug (109597059): tRNA Gln [K14223]
Trnaq-uug (109597060): tRNA Gln [K14223]
Trnaq-uug (109597061): tRNA Gln [K14223]
Trnaq-uug (109597062): tRNA Gln [K14223]
Trnaq-uug (109597063): tRNA Gln [K14223]
Trnaq-uug (109597064): tRNA Gln [K14223]
Trnaq-uug (109597065): tRNA Gln [K14223]
Trnaq-uug (109597066): tRNA Gln [K14223]
Trnaq-uug (109598126): tRNA Gln [K14223]
Trnaq-cug (109599379): tRNA Gln [K14223]
Trnaq-uug (109600646): tRNA Gln [K14223]
Trnaq-cug (109600687): tRNA Gln [K14223]
Trnaq-uug (109600689): tRNA Gln [K14223]
Trnaq-cug (109601511): tRNA Gln [K14223]
Trnaq-uug (109601512): tRNA Gln [K14223]
Trnaq-uug (109602885): tRNA Gln [K14223]
Trnaq-cug (109605264): tRNA Gln [K14223]
Trnaq-uug (109608975): tRNA Gln [K14223]
Trnaq-uug (109609106): tRNA Gln [K14223]
Trnaq-uug (109609114): tRNA Gln [K14223]
Trnaq-uug (109609121): tRNA Gln [K14223]
trnQ (34926352): tRNA Gln [K14223]
Trnae-uuc (109594687): tRNA Glu [K14224]
Trnae-uuc (109594765): tRNA Glu [K14224]
Trnae-cuc (109595421): tRNA Glu [K14224]
Trnae-uuc (109596796): tRNA Glu [K14224]
Trnae-uuc (109598928): tRNA Glu [K14224]
Trnae-cuc (109600665): tRNA Glu [K14224]
Trnae-uuc (109600707): tRNA Glu [K14224]
Trnae-uuc (109601701): tRNA Glu [K14224]
Trnae-uuc (109601905): tRNA Glu [K14224]
Trnae-cuc (109601944): tRNA Glu [K14224]
Trnae-uuc (109601945): tRNA Glu [K14224]
Trnae-uuc (109603070): tRNA Glu [K14224]
Trnae-cuc (109605203): tRNA Glu [K14224]
Trnae-cuc (109605237): tRNA Glu [K14224]
Trnae-uuc (109605569): tRNA Glu [K14224]
Trnae-cuc (109605570): tRNA Glu [K14224]
Trnae-uuc (109605815): tRNA Glu [K14224]
Trnae-uuc (109607658): tRNA Glu [K14224]
Trnae-uuc (109607659): tRNA Glu [K14224]
Trnae-cuc (109608292): tRNA Glu [K14224]
Trnae-cuc (109608380): tRNA Glu [K14224]
Trnae-uuc (126264432): tRNA Glu [K14224]
Trnae-uuc (126265228): tRNA Glu [K14224]
trnG (34926370): tRNA Gly [K14225]
Trnah-gug (109594031): tRNA His [K14226]
Trnah-gug (109594032): tRNA His [K14226]
Trnah-gug (109595681): tRNA His [K14226]
Trnah-gug (109599916): tRNA His [K14226]
Trnah-gug (109600464): tRNA His [K14226]
Trnah-gug (109600709): tRNA His [K14226]
Trnah-gug (109603542): tRNA His [K14226]
Trnah-gug (109603543): tRNA His [K14226]
Trnah-gug (109603544): tRNA His [K14226]
Trnah-gug (109603546): tRNA His [K14226]
Trnah-gug (109603547): tRNA His [K14226]
Trnah-gug (109603548): tRNA His [K14226]
Trnah-gug (109603551): tRNA His [K14226]
Trnah-gug (109603552): tRNA His [K14226]
Trnah-gug (109603554): tRNA His [K14226]
Trnah-gug (109603555): tRNA His [K14226]
Trnah-gug (109603557): tRNA His [K14226]
Trnah-gug (109603558): tRNA His [K14226]
Trnah-gug (109604319): tRNA His [K14226]
Trnah-gug (109604320): tRNA His [K14226]
Trnah-gug (109607165): tRNA His [K14226]
Trnah-gug (109608294): tRNA His [K14226]
Trnah-gug (109608295): tRNA His [K14226]
Trnah-gug (126265488): tRNA His [K14226]
trnH (34926378): tRNA His [K14226]
Trnai-aau (109594618): tRNA Ile [K14227]
Trnai-aau (109594620): tRNA Ile [K14227]
Trnai-aau (109595885): tRNA Ile [K14227]
Trnai-aau (109598441): tRNA Ile [K14227]
Trnai-aau (109599464): tRNA Ile [K14227]
Trnai-uau (109599953): tRNA Ile [K14227]
Trnai-aau (109602153): tRNA Ile [K14227]
Trnai-aau (109603501): tRNA Ile [K14227]
Trnai-aau (109604216): tRNA Ile [K14227]
Trnai-aau (109604217): tRNA Ile [K14227]
Trnai-aau (109604218): tRNA Ile [K14227]
Trnai-aau (109604219): tRNA Ile [K14227]
Trnai-aau (109604220): tRNA Ile [K14227]
Trnai-aau (109604221): tRNA Ile [K14227]
Trnai-uau (109604275): tRNA Ile [K14227]
Trnai-uau (109607155): tRNA Ile [K14227]
Trnai-uau (109608293): tRNA Ile [K14227]
Trnai-aau (109609115): tRNA Ile [K14227]
Trnai-aau (109609118): tRNA Ile [K14227]
Trnai-aau (109609665): tRNA Ile [K14227]
Trnai-aau (126264764): tRNA Ile [K14227]
trnI (34926351): tRNA Ile [K14227]
trnM (34926353): tRNA Met [K14230]
Trnaf-gaa (109599378): tRNA Phe [K14231]
Trnaf-gaa (109599503): tRNA Phe [K14231]
Trnaf-gaa (109600239): tRNA Phe [K14231]
Trnaf-gaa (109600581): tRNA Phe [K14231]
Trnaf-gaa (109601154): tRNA Phe [K14231]
Trnaf-gaa (109601155): tRNA Phe [K14231]
Trnaf-gaa (109601156): tRNA Phe [K14231]
Trnaf-gaa (109601157): tRNA Phe [K14231]
Trnaf-gaa (109602884): tRNA Phe [K14231]
Trnaf-gaa (109608455): tRNA Phe [K14231]
trnF (34926376): tRNA Phe [K14231]
Trnap-cgg (109594017): tRNA Pro [K14232]
Trnap-ugg (109594254): tRNA Pro [K14232]
Trnap-ugg (109594256): tRNA Pro [K14232]
Trnap-agg (109594617): tRNA Pro [K14232]
Trnap-cgg (109595299): tRNA Pro [K14232]
Trnap-ugg (109598876): tRNA Pro [K14232]
Trnap-ugg (109598877): tRNA Pro [K14232]
Trnap-ugg (109598878): tRNA Pro [K14232]
Trnap-ugg (109598879): tRNA Pro [K14232]
Trnap-ugg (109598880): tRNA Pro [K14232]
Trnap-ugg (109598881): tRNA Pro [K14232]
Trnap-ugg (109598882): tRNA Pro [K14232]
Trnap-ugg (109598884): tRNA Pro [K14232]
Trnap-ugg (109598885): tRNA Pro [K14232]
Trnap-ugg (109598886): tRNA Pro [K14232]
Trnap-cgg (109600201): tRNA Pro [K14232]
Trnap-ugg (109601968): tRNA Pro [K14232]
Trnap-cgg (109602199): tRNA Pro [K14232]
Trnap-ugg (109604242): tRNA Pro [K14232]
Trnap-agg (109604318): tRNA Pro [K14232]
Trnap-agg (109607166): tRNA Pro [K14232]
Trnap-agg (109607167): tRNA Pro [K14232]
Trnap-agg (109607168): tRNA Pro [K14232]
Trnap-agg (109608339): tRNA Pro [K14232]
Trnap-agg (109608884): tRNA Pro [K14232]
trnP (34926346): tRNA Pro [K14232]
Trnaw-cca (109595840): tRNA Trp [K14235]
Trnaw-cca (109596476): tRNA Trp [K14235]
Trnaw-cca (109600240): tRNA Trp [K14235]
Trnaw-cca (109600845): tRNA Trp [K14235]
Trnaw-cca (109600864): tRNA Trp [K14235]
Trnaw-cca (109601290): tRNA Trp [K14235]
Trnaw-cca (109603856): tRNA Trp [K14235]
Trnaw-cca (109606419): tRNA Trp [K14235]
Trnaw-cca (109606699): tRNA Trp [K14235]
trnW (34926360): tRNA Trp [K14235]
Trnay-gua (109594003): tRNA Tyr [K14236]
Trnay-gua (109602525): tRNA Tyr [K14236]
Trnay-gua (109603877): tRNA Tyr [K14236]
Trnay-gua (109603879): tRNA Tyr [K14236]
Trnay-gua (109603880): tRNA Tyr [K14236]
Trnay-gua (109603882): tRNA Tyr [K14236]
Trnay-gua (109603883): tRNA Tyr [K14236]
Trnay-gua (109606000): tRNA Tyr [K14236]
Trnay-gua (109606001): tRNA Tyr [K14236]
Trnay-gua (109606002): tRNA Tyr [K14236]
Trnay-gua (109606004): tRNA Tyr [K14236]
Trnay-gua (109606005): tRNA Tyr [K14236]
Trnay-gua (109606006): tRNA Tyr [K14236]
Trnay-gua (109606008): tRNA Tyr [K14236]
Trnay-gua (109606011): tRNA Tyr [K14236]
Trnay-gua (126264430): tRNA Tyr [K14236]
Trnay-gua (126264431): tRNA Tyr [K14236]
Trnay-gua (126264761): tRNA Tyr [K14236]
Trnay-gua (126264762): tRNA Tyr [K14236]
Trnay-gua (126264763): tRNA Tyr [K14236]
Trnay-gua (126264766): tRNA Tyr [K14236]
Trnay-gua (126264767): tRNA Tyr [K14236]
Trnay-gua (126264769): tRNA Tyr [K14236]
Trnay-gua (126264770): tRNA Tyr [K14236]
Trnay-gua (126265487): tRNA Tyr [K14236]
Trnay-gua (126266339): tRNA Tyr [K14236]
trnY (34926366): tRNA Tyr [K14236]
